One subsystem of Gut microbiome atlas model msp_0181, a genome-scale metabolic model of unclassified Marvinbryantia (metagenomic species pangenome msp_0181): 4 reactions.
The model file names no subsystems; reactions are grouped by the subsystem or pathway that their identifiers have in BiGG, VMH, KEGG or MetaCyc, so a group may be only a fragment of its pathway.

- H2O + NAD + 3-Aminopropanal → NADH + 2 H+ + beta-Alanine in the cytosol. beta-Aminopropion aldehyde:NAD+ oxidoreductase (EC 1.2.1.3), no gene assigned.
- 2-Oxoglutarate + beta-Alanine ⇌ L-Glutamate + 3-Oxopropanoate in the cytosol. 3-Aminopropanoate:2-oxoglutarate aminotransferase (EC 2.6.1.19, 2.6.1.55), no gene assigned.
- ATP + L-Lysine + beta-Alanine → PPi + AMP + beta-Alanyl-L-lysine in the cytosol. L-Lysine:beta-alanine ligase (AMP-forming) (EC 6.3.2.11), no gene assigned.
- ATP + L-Arginine + beta-Alanine → PPi + AMP + beta-Alanyl-L-arginine in the cytosol. L-Arginine:beta-alanine ligase (AMP-forming) (EC 6.3.2.11), no gene assigned.

Subsystem: beta-Alanine metabolism